Organism: Pricia antarctica. Proteins placed by automatic annotation (unreviewed entries).

Other members. Genes: SAMN05421636_103131 (A0A1G6ZWL7)

Pathway: DNA replication (genetic information processing) in Pricia antarctica.
